# Vesicle trafficking > post-Golgi trafficking > clathrin coated vesicle (CCV) machinery > clathrin triskelion structure

Organism: Asparagus officinalis
Source: MapMan bin assignment (PLAZA 5.0)

Vesicle trafficking > post-Golgi trafficking > clathrin coated vesicle (CCV) machinery > clathrin triskelion structure > heavy chain (2):
- evm.TU.AsparagusV1_05.508.V1.1
- evm.TU.AsparagusV1_07.439.V1.1

Vesicle trafficking > post-Golgi trafficking > clathrin coated vesicle (CCV) machinery > clathrin triskelion structure > light chain (2):
evm.TU.AsparagusV1_04.3347.V1.1, evm.TU.AsparagusV1_07.2125.V1.1

Identifier: 22.3.1.1
Parent bin: Vesicle trafficking > post-Golgi trafficking > clathrin coated vesicle (CCV) machinery
Child terms with annotated genes: Vesicle trafficking > post-Golgi trafficking > clathrin coated vesicle (CCV) machinery > clathrin triskelion structure > heavy chain (2); Vesicle trafficking > post-Golgi trafficking > clathrin coated vesicle (CCV) machinery > clathrin triskelion structure > light chain (2)
